Chorismate biosynthesis in Enterococcus devriesei

Class: Metabolic intermediate biosynthesis. Proteins placed by automatic annotation (unreviewed entries).

Sub-pathway: chorismate from D-erythrose 4-phosphate and phosphoenolpyruvate
Step 2 of 7: 3-dehydroquinate synthase (EC 4.2.3.4). Genes: aroB (RV00_GL001406, A0A1L8SY29)
  7-phospho-2-dehydro-3-deoxy-D-arabino-heptonate = 3-dehydroquinate + phosphate [RHEA:21968]
Step 3 of 7: 3-dehydroquinate dehydratase (EC 4.2.1.10). Genes: aroD (RV00_GL000730, A0A1L8SS82)
  3-dehydroquinate = 3-dehydroshikimate + H2O [RHEA:21096]
Step 4 of 7: shikimate dehydrogenase (NADP(+)) (EC 1.1.1.25); quinate/shikimate dehydrogenase [NAD(P)(+)] (EC 1.1.1.282); quinate/shikimate dehydrogenase (NAD(+)) (EC 1.1.1.24). Genes: aroE (RV00_GL000732, A0A1L8SRV6)
  shikimate + NADP(+) = 3-dehydroshikimate + NADPH + H(+) [RHEA:17737]
  shikimate + NAD(+) = 3-dehydroshikimate + NADH + H(+) [RHEA:17741]
  L-quinate + NAD(+) = 3-dehydroquinate + NADH + H(+) [RHEA:22364]
Step 4 of 7: shikimate dehydrogenase (NADP(+)) (EC 1.1.1.25); quinate/shikimate dehydrogenase [NAD(P)(+)] (EC 1.1.1.282); quinate/shikimate dehydrogenase (NAD(+)) (EC 1.1.1.24). Genes: aroE (RV00_GL001404, A0A1L8SY23)
  shikimate + NADP(+) = 3-dehydroshikimate + NADPH + H(+) [RHEA:17737]
  L-quinate + NAD(+) = 3-dehydroquinate + NADH + H(+) [RHEA:22364]
  shikimate + NAD(+) = 3-dehydroshikimate + NADH + H(+) [RHEA:17741]
Step 5 of 7: shikimate kinase (EC 2.7.1.71). Genes: aroK (RV00_GL001410, A0A1L8SY45)
  shikimate + ATP = 3-phosphoshikimate + ADP + H(+) [RHEA:13121]
Step 6 of 7: 3-phosphoshikimate 1-carboxyvinyltransferase (EC 2.5.1.19). Genes: aroA (RV00_GL001409, A0A1L8SYL4)
  3-phosphoshikimate + phosphoenolpyruvate = 5-O-(1-carboxyvinyl)-3-phosphoshikimate + phosphate [RHEA:21256]
Step 7 of 7: chorismate synthase (EC 4.2.3.5). Genes: aroC (RV00_GL001407, A0A1L8SYG8)
  5-O-(1-carboxyvinyl)-3-phosphoshikimate = chorismate + phosphate [RHEA:21020]
